Glycolysis / Gluconeogenesis in Mycoplasma haemocanis str. Illinois
Subsystem of KBase model GCF_000238995.1, a genome-scale metabolic model of Mycoplasma haemocanis str. Illinois. It holds 12 reactions and 10 genes.
The model file names no subsystems; reactions are grouped by the subsystem or pathway that their identifiers have in BiGG, VMH, KEGG or MetaCyc, so a group may be only a fragment of its pathway.

1. D-Glyceraldehyde-3-phosphate:NAD+ oxidoreductase(phosphorylating) (rxn00781_c0), EC 1.2.1.12, 1.2.1.59
   NAD + Phosphate + Glyceraldehyde3-phosphate ⇌ NADH + H+ + 1,3-Bisphospho-D-glycerate  (cytosol)
   Genes: MHC_RS01125

2. ATP:3-phospho-D-glycerate 1-phosphotransferase (rxn01100_c0), EC 2.7.2.3
   ATP + 3-Phosphoglycerate ⇌ ADP + 1,3-Bisphospho-D-glycerate  (cytosol)
   Genes: MHC_RS01130

3. (S)-Lactate:NAD+ oxidoreductase (rxn00499_c0), EC 1.1.1.27
   NAD + L-Lactate ⇌ NADH + Pyruvate + H+  (cytosol)
   Genes: MHC_RS00345

4. ATP:pyruvate 2-O-phosphotransferase (rxn00148_c0), EC 2.7.1.40
   ATP + Pyruvate ⇌ ADP + Phosphoenolpyruvate + H+  (cytosol)
   Genes: MHC_RS05545

5. 2-phospho-D-glycerate hydro-lyase (phosphoenolpyruvate-forming) (rxn00459_c0), EC 4.2.1.11
   2-Phospho-D-glycerate ⇌ H2O + Phosphoenolpyruvate  (cytosol)
   Genes: MHC_RS05555

6. D-glyceraldehyde-3-phosphate aldose-ketose-isomerase (rxn00747_c0), EC 5.3.1.1
   Glyceraldehyde3-phosphate ⇌ Glycerone-phosphate  (cytosol)
   Genes: MHC_RS05810

7. glycogen synthase (ADPGlc) (rxn08615_c0), EC 2.4.1.21
   ADPglucose + glycogen(n-1) ⇌ ADP + Glycogen  (cytosol)
   Genes: MHC_RS05045

8. 2-Phospho-D-glycerate 2,3-phosphomutase (rxn01106_c0), EC 5.4.2.1, 5.4.2.11, 5.4.2.12
   2-Phospho-D-glycerate ⇌ 3-Phosphoglycerate  (cytosol)
   Genes: MHC_RS05805

9. alpha-D-Glucose 6-phosphate ketol-isomerase (rxn01977_c0), EC 5.1.3.15, 5.3.1.9
   D-glucose-6-phosphate ⇌ beta-D-Glucose 6-phosphate  (cytosol)
   Genes: MHC_RS00055

10. beta-D-Glucose 6-phosphate ketol-isomerase (rxn02380_c0), EC 5.3.1.9
   beta-D-Glucose 6-phosphate ⇌ D-fructose-6-phosphate  (cytosol)
   Genes: MHC_RS00055

11. D-glyceraldehyde 3-phosphate:NADP+ oxidoreductase (rxn00779_c0), EC 1.2.1.9
   H2O + NADP + Glyceraldehyde3-phosphate → NADPH + 2 H+ + 3-Phosphoglycerate  (cytosol)
   Genes: MHC_RS00200

12. alpha-D-Glucose 1-phosphate 1,6-phosphomutase (rxn00704_c0), EC 5.4.2.2, 5.4.2.5
   D-glucose-6-phosphate → Glucose-1-phosphate  (cytosol)

Genes: MHC_RS05545, MHC_RS01125, MHC_RS00055, MHC_RS00345, MHC_RS05810, MHC_RS05045, MHC_RS01130, MHC_RS05805, MHC_RS05555, MHC_RS00200